Pyridoxal 5'-phosphate salvage in Botrytis porri

Class: Cofactor metabolism. Proteins placed by automatic annotation (unreviewed entries).

Sub-pathway: pyridoxal 5'-phosphate from pyridoxine 5'-phosphate
Step 1 of 1: pyridoxal 5'-phosphate synthase (EC 1.4.3.5). Genes: BPOR_0138g00200 (A0A4Z1KWE3)
  pyridoxine 5'-phosphate + O2 = pyridoxal 5'-phosphate + H2O2 [RHEA:15149]
  pyridoxamine 5'-phosphate + O2 + H2O = pyridoxal 5'-phosphate + H2O2 + NH4(+) [RHEA:15817]
